Organism: Parasedimentitalea marina. Proteins placed by automatic annotation (unreviewed entries).

Sub-pathway: phosphatidylglycerol from CDP-diacylglycerol
Step 2 of 2: phosphatidylglycerophosphatase (EC 3.1.3.27). Genes: EBB79_10065 (A0A3T0N2C8)
  a 1,2-diacyl-sn-glycero-3-phospho-(1'-sn-glycero-3'-phosphate) + H2O = a 1,2-diacyl-sn-glycero-3-phospho-(1'-sn-glycerol) + phosphate [RHEA:33751]

Pathway: phosphatidylglycerol biosynthesis (phospholipid metabolism) in Parasedimentitalea marina.
